Organism: Pisum sativum
Source: MapMan bin assignment (PLAZA 5.0)

Genes assigned to this bin (1):
- Psat5g076760

MapMan bin: Carbohydrate metabolism > starch metabolism > biosynthesis > starch synthase activities > starch synthase (SSI)
Identifier: 3.2.2.4.1
Parent bin: Carbohydrate metabolism > starch metabolism > biosynthesis > starch synthase activities
